One subsystem of AGORA2 Bifidobacterium adolescentis ERR2221322, a genome-scale metabolic model of Bifidobacterium adolescentis ERR2221322, version 2.01: 143 reactions and 69 genes.

- (S)-propane-1,2-diol [extracellular space] ⇌ (S)-propane-1,2-diol [cytosol]. S-Propane-1,2-diol facilitated transport, no gene assigned.
- 4-Aminobenzoate [extracellular space] + H+ [extracellular space] → 4-Aminobenzoate [cytosol] + H+ [cytosol]. 4-aminobenzoic acid transport via proton symport, no gene assigned.
- Acetaldehyde [extracellular space] ⇌ Acetaldehyde [cytosol]. Acetaldehyde Reversible Transport, no gene assigned.
- N-acetyl-D-glucosamine [extracellular space] + H+ [extracellular space] → N-acetyl-D-glucosamine [cytosol] + H+ [cytosol]. N-acetylglucosamine transport via proton symport irreversible, no gene assigned.
- N-acetyl-D-glucosamine [extracellular space] + Phosphoenolpyruvate [cytosol] → N-acetyl-D-glucosamine 6-phosphate(2-) [cytosol] + Pyruvate [cytosol]. N-Acetyl-D-glucosamine transport via PEP:Pyr PTS (EC 2.7.1.69), encoded by unknown genes and ERR2221322.contigs.RAST.CDS.1652.
- Acetate [extracellular space] ⇌ Acetate [cytosol]. acetate transporter, no gene assigned.
- Adenine [extracellular space] + H+ [extracellular space] → Adenine [cytosol] + H+ [cytosol]. adenine transport in via proton symport, no gene assigned.
- L-alanyl-L-aspartate [extracellular space] + ATP [cytosol] + H2O [cytosol] → ADP [cytosol] + L-alanyl-L-aspartate [cytosol] + H+ [cytosol] + phosphate [cytosol]. L-alanyl-L-aspartate transport via ABC system, encoded by ERR2221322.contigs.RAST.CDS.1316 or ERR2221322.contigs.RAST.CDS.316 or (ERR2221322.contigs.RAST.CDS.649 or ERR2221322.contigs.RAST.CDS.266 or ERR2221322.contigs.RAST.CDS.347).
- L-alanyl-L-glutamine [extracellular space] + ATP [cytosol] + H2O [cytosol] → ADP [cytosol] + L-alanyl-L-glutamine [cytosol] + H+ [cytosol] + phosphate [cytosol]. L-alanyl-L-glutamine transport via ABC system, encoded by ERR2221322.contigs.RAST.CDS.1316 or ERR2221322.contigs.RAST.CDS.316 or (ERR2221322.contigs.RAST.CDS.649 or ERR2221322.contigs.RAST.CDS.347 or ERR2221322.contigs.RAST.CDS.266).
- L-alanyl-L-glutamate [extracellular space] + ATP [cytosol] + H2O [cytosol] → ADP [cytosol] + L-alanyl-L-glutamate [cytosol] + H+ [cytosol] + phosphate [cytosol]. L-alanyl-L-glutamate transport via ABC system, encoded by ERR2221322.contigs.RAST.CDS.1316 or ERR2221322.contigs.RAST.CDS.316 or (ERR2221322.contigs.RAST.CDS.347 or ERR2221322.contigs.RAST.CDS.266 or ERR2221322.contigs.RAST.CDS.649).
- L-alanylglycine [extracellular space] + ATP [cytosol] + H2O [cytosol] → ADP [cytosol] + L-alanylglycine [cytosol] + H+ [cytosol] + phosphate [cytosol]. L-alanylglycine transport via ABC system, encoded by ERR2221322.contigs.RAST.CDS.1316 or ERR2221322.contigs.RAST.CDS.316 or (ERR2221322.contigs.RAST.CDS.649 or ERR2221322.contigs.RAST.CDS.266 or ERR2221322.contigs.RAST.CDS.347).
- L-alanyl-L-histidine [extracellular space] + ATP [cytosol] + H2O [cytosol] → ADP [cytosol] + L-alanyl-L-histidine [cytosol] + H+ [cytosol] + phosphate [cytosol]. L-alanyl-L-histidine transport via ABC system, encoded by ERR2221322.contigs.RAST.CDS.1316 or ERR2221322.contigs.RAST.CDS.316 or (ERR2221322.contigs.RAST.CDS.347 or ERR2221322.contigs.RAST.CDS.266 or ERR2221322.contigs.RAST.CDS.649).
- L-alanyl-L-leucine [extracellular space] + ATP [cytosol] + H2O [cytosol] → ADP [cytosol] + L-alanyl-L-leucine [cytosol] + H+ [cytosol] + phosphate [cytosol]. L-alanyl-L-leucine transport via ABC system, encoded by ERR2221322.contigs.RAST.CDS.1316 or ERR2221322.contigs.RAST.CDS.316 or (ERR2221322.contigs.RAST.CDS.266 or ERR2221322.contigs.RAST.CDS.347 or ERR2221322.contigs.RAST.CDS.649).
- L-alanyl-L-threonine [extracellular space] + ATP [cytosol] + H2O [cytosol] → ADP [cytosol] + L-alanyl-L-threonine [cytosol] + H+ [cytosol] + phosphate [cytosol]. L-alanyl-L-threonine transport via ABC system, encoded by ERR2221322.contigs.RAST.CDS.1316 or ERR2221322.contigs.RAST.CDS.316 or (ERR2221322.contigs.RAST.CDS.649 or ERR2221322.contigs.RAST.CDS.266 or ERR2221322.contigs.RAST.CDS.347).
- L-alanine [extracellular space] + H+ [extracellular space] ⇌ L-alanine [cytosol] + H+ [cytosol]. L-Alanine Reversible Transport via Proton Symport, no gene assigned.
- Arbutin [extracellular space] + Phosphoenolpyruvate [cytosol] → Arbutin 6-phosphate [cytosol] + Pyruvate [cytosol]. arbutin transport via PEP:Pyr PTS, encoded by unknown gene and ERR2221322.contigs.RAST.CDS.1446 and ERR2221322.contigs.RAST.CDS.1446 and ERR2221322.contigs.RAST.CDS.1652 and ERR2221322.contigs.RAST.CDS.1446.
- L-arabinose [extracellular space] + ATP [cytosol] + H2O [cytosol] → ADP [cytosol] + L-arabinose [cytosol] + H+ [cytosol] + phosphate [cytosol]. L-arabinose transport via ABC system (EC 3.6.3.17), encoded by (ERR2221322.contigs.RAST.CDS.227 or ERR2221322.contigs.RAST.CDS.132 or ERR2221322.contigs.RAST.CDS.1382 or ERR2221322.contigs.RAST.CDS.146 or ERR2221322.contigs.RAST.CDS.207) and (ERR2221322.contigs.RAST.CDS.145 or ERR2221322.contigs.RAST.CDS.209 or ERR2221322.contigs.RAST.CDS.661) and (ERR2221322.contigs.RAST.CDS.147 or ERR2221322.contigs.RAST.CDS.226 or ERR2221322.contigs.RAST.CDS.206 or ERR2221322.contigs.RAST.CDS.131).
- L-aspartate [extracellular space] + H+ [extracellular space] ⇌ L-aspartate [cytosol] + H+ [cytosol]. L-aspartate reversible transport via proton symport, no gene assigned.
- Cholate [extracellular space] + H+ [extracellular space] ⇌ Cholate [cytosol] + H+ [cytosol]. Bile acid transport, cholate, no gene assigned.
- chenodeoxycholate [extracellular space] + H+ [extracellular space] ⇌ chenodeoxycholate [cytosol] + H+ [cytosol]. Bile acid transport, chenodeoxycholate, no gene assigned.
- Biotin [extracellular space] ⇌ Biotin [cytosol]. Biotin uptake via permease (reversible), no gene assigned.
- ATP [cytosol] + Biotin [extracellular space] + H2O [cytosol] → ADP [cytosol] + Biotin [cytosol] + H+ [cytosol] + phosphate [cytosol]. Biotin transport via ABC system, encoded by ERR2221322.contigs.RAST.CDS.1562.
- calcium(2+) [extracellular space] + H+ [cytosol] → calcium(2+) [cytosol] + H+ [extracellular space]. Calcium transport via proton antiport, irreversible, no gene assigned.
- ATP [cytosol] + Cadmium [cytosol] + H2O [cytosol] → ADP [cytosol] + Cadmium [extracellular space] + H+ [cytosol] + phosphate [cytosol]. cadmium transport out via ABC system (EC 3.6.3.3, 3.6.3.46), encoded by ERR2221322.contigs.RAST.CDS.536 or ERR2221322.contigs.RAST.CDS.282.
- Cadmium [cytosol] + H+ [extracellular space] + potassium [extracellular space] ⇌ Cadmium [extracellular space] + H+ [cytosol] + potassium [cytosol]. cadmium transport out via antiport, reversible, encoded by ERR2221322.contigs.RAST.CDS.569.
- potassium [extracellular space] ⇌ potassium [cytosol]. potassium transport via uniport reversible (facilitated diffusion), no gene assigned.
- H+ [extracellular space] + potassium [cytosol] → H+ [cytosol] + potassium [extracellular space]. potassium proton antiporter irreversible, encoded by ERR2221322.contigs.RAST.CDS.820 or ERR2221322.contigs.RAST.CDS.819.
- H+ [extracellular space] + potassium [extracellular space] + Zinc [cytosol] ⇌ H+ [cytosol] + potassium [cytosol] + Zinc [extracellular space]. Zinc transport out via antiport, encoded by ERR2221322.contigs.RAST.CDS.569.
- ATP [cytosol] + H2O [cytosol] + Zinc [extracellular space] → ADP [cytosol] + H+ [cytosol] + phosphate [cytosol] + Zinc [cytosol]. zinc transport via ABC system (EC 3.6.3.5), encoded by ERR2221322.contigs.RAST.CDS.1093 and (ERR2221322.contigs.RAST.CDS.1091 or ERR2221322.contigs.RAST.CDS.1532) and ERR2221322.contigs.RAST.CDS.1092.
- ATP [cytosol] + cellobiose [extracellular space] + H2O [cytosol] → ADP [cytosol] + cellobiose [cytosol] + H+ [cytosol] + phosphate [cytosol]. Cellobiose transport via ATP transporter, no gene assigned.
- ATP [cytosol] + L-cysteinylglycine [extracellular space] + H2O [cytosol] → ADP [cytosol] + L-cysteinylglycine [cytosol] + H+ [cytosol] + phosphate [cytosol]. L-cysteinylglycine transport via ABC system, encoded by ERR2221322.contigs.RAST.CDS.1316 or ERR2221322.contigs.RAST.CDS.316 or (ERR2221322.contigs.RAST.CDS.649 or ERR2221322.contigs.RAST.CDS.347 or ERR2221322.contigs.RAST.CDS.266).
- CO2 [extracellular space] ⇌ CO2 [cytosol]. CO2 Transporter via Diffusion, no gene assigned.
- Co2+ [cytosol] ⇌ Co2+ [extracellular space]. cobalt transport in/out via permease (no H+), encoded by ERR2221322.contigs.RAST.CDS.884.
- L-cysteine [extracellular space] + H+ [extracellular space] ⇌ L-cysteine [cytosol] + H+ [cytosol]. L-cysteine reversible transport via proton symport, no gene assigned.
- meso-2,6-Diaminoheptanedioate [extracellular space] + ATP [cytosol] + H2O [cytosol] → meso-2,6-Diaminoheptanedioate [cytosol] + ADP [cytosol] + H+ [cytosol] + phosphate [cytosol]. M-diaminopimelic acid ABC transport, no gene assigned.
- deoxycholic acid [cytosol] + H+ [cytosol] ⇌ deoxycholic acid [extracellular space] + H+ [extracellular space]. Deoxycholate exporter, no gene assigned.
- ATP [cytosol] + Dextrin [extracellular space] + H2O [cytosol] → ADP [cytosol] + Dextrin [cytosol] + H+ [cytosol] + phosphate [cytosol]. Dextrin uptake via ABC transporter, no gene assigned.
- Dimethylamine [extracellular space] + H+ [extracellular space] ⇌ Dimethylamine [cytosol] + H+ [cytosol]. Dimethylamine transport via proton symport, reversible, no gene assigned.
- Ethanol [extracellular space] + H+ [extracellular space] ⇌ Ethanol [cytosol] + H+ [cytosol]. ethanol reversible transport via proton symport, no gene assigned.
- ATP [cytosol] + Fe2+ [extracellular space] + H2O [cytosol] → ADP [cytosol] + Fe2+ [cytosol] + H+ [cytosol] + phosphate [cytosol]. iron (II) transport via ABC system, encoded by ERR2221322.contigs.RAST.CDS.1159.
- ATP [cytosol] + Fe3+ [extracellular space] + H2O [cytosol] → ADP [cytosol] + Fe3+ [cytosol] + H+ [cytosol] + phosphate [cytosol]. iron (III) transport via ABC system (EC 3.6.3.30), no gene assigned.
- Folate [cytosol] → Folate [extracellular space]. Folate secretion, no gene assigned.
- Formate [extracellular space] ⇌ Formate [cytosol]. formate transport via diffusion, no gene assigned.
- D-Fructose [extracellular space] + Phosphoenolpyruvate [cytosol] → D-Fructose 1-phosphate [cytosol] + Pyruvate [cytosol]. D-fructose transport via PEP:Pyr PTS, encoded by unknown genes and ERR2221322.contigs.RAST.CDS.1652 and unknown gene.
- D-Fructose [extracellular space] ⇌ D-Fructose [cytosol]. Transport of D-Fructose via Uniport, no gene assigned.
- 2 L-fucose [extracellular space] + H+ [extracellular space] ⇌ 2 L-fucose [cytosol] + H+ [cytosol]. L-fucose transport via proton symport (2 per proton), no gene assigned.
- Fumarate [extracellular space] + H+ [extracellular space] → Fumarate [cytosol] + H+ [cytosol]. fumarate irreversible transport via symport, no gene assigned.
- galactitol [extracellular space] + Phosphoenolpyruvate [cytosol] → Galactitol 1-phosphate [cytosol] + Pyruvate [cytosol]. Galactitol transport via PEP:Pyr PTS, encoded by unknown genes and ERR2221322.contigs.RAST.CDS.1652 and unknown gene.
- ATP [cytosol] + D-Galactose [extracellular space] + H2O [cytosol] → ADP [cytosol] + D-Galactose [cytosol] + H+ [cytosol] + phosphate [cytosol]. D-galactose transport via ABC system (EC 3.6.3.17), no gene assigned.
- D-Glucosamine [extracellular space] + Phosphoenolpyruvate [cytosol] → D-Glucosamine 6-phosphate [cytosol] + Pyruvate [cytosol]. D-glucosamine transport via PEP:Pyr PTS, encoded by ERR2221322.contigs.RAST.CDS.1652 and unknown gene.
- D-glucuronate [extracellular space] + H+ [extracellular space] ⇌ D-glucuronate [cytosol] + H+ [cytosol]. glucuronate transport in via proton symport, no gene assigned.
- ATP [cytosol] + D-glucose [extracellular space] + H2O [cytosol] → ADP [cytosol] + D-glucose [cytosol] + H+ [cytosol] + phosphate [cytosol]. D-glucose transport via ABC system (EC 3.6.3.17), encoded by (ERR2221322.contigs.RAST.CDS.131 or ERR2221322.contigs.RAST.CDS.206 or ERR2221322.contigs.RAST.CDS.226 or ERR2221322.contigs.RAST.CDS.147) and (ERR2221322.contigs.RAST.CDS.207 or ERR2221322.contigs.RAST.CDS.146 or ERR2221322.contigs.RAST.CDS.227 or ERR2221322.contigs.RAST.CDS.1382 or ERR2221322.contigs.RAST.CDS.132) and (ERR2221322.contigs.RAST.CDS.661 or ERR2221322.contigs.RAST.CDS.209 or ERR2221322.contigs.RAST.CDS.145).
- D-glucose [extracellular space] + Phosphoenolpyruvate [cytosol] → D-Glucose 6-phosphate [cytosol] + Pyruvate [cytosol]. D-glucose transport via PEP:Pyr PTS, encoded by unknown genes and ERR2221322.contigs.RAST.CDS.1652 and unknown gene.
- ATP [cytosol] + L-glutamine [extracellular space] + H2O [cytosol] → ADP [cytosol] + L-glutamine [cytosol] + H+ [cytosol] + phosphate [cytosol]. L-glutamine transport via ABC system (EC 3.6.3.21), encoded by ERR2221322.contigs.RAST.CDS.1217 and ERR2221322.contigs.RAST.CDS.1218 and ERR2221322.contigs.RAST.CDS.1218.
- ATP [cytosol] + Glycyl-L-asparagine [extracellular space] + H2O [cytosol] → ADP [cytosol] + Glycyl-L-asparagine [cytosol] + H+ [cytosol] + phosphate [cytosol]. Glycyl-L-asparagine transport via ABC system, encoded by ERR2221322.contigs.RAST.CDS.1316 or ERR2221322.contigs.RAST.CDS.316 or (ERR2221322.contigs.RAST.CDS.266 or ERR2221322.contigs.RAST.CDS.347 or ERR2221322.contigs.RAST.CDS.649).
- ATP [cytosol] + Glycyl-L-aspartate [extracellular space] + H2O [cytosol] → ADP [cytosol] + Glycyl-L-aspartate [cytosol] + H+ [cytosol] + phosphate [cytosol]. Glycyl-L-aspartate transport via ABC system, encoded by ERR2221322.contigs.RAST.CDS.1316 or ERR2221322.contigs.RAST.CDS.316 or (ERR2221322.contigs.RAST.CDS.649 or ERR2221322.contigs.RAST.CDS.347 or ERR2221322.contigs.RAST.CDS.266).
- ATP [cytosol] + Gly-Cys [extracellular space] + H2O [cytosol] → ADP [cytosol] + Gly-Cys [cytosol] + H+ [cytosol] + phosphate [cytosol]. Gly-Cys ABC transporter, encoded by ERR2221322.contigs.RAST.CDS.1316 or ERR2221322.contigs.RAST.CDS.316 or (ERR2221322.contigs.RAST.CDS.347 or ERR2221322.contigs.RAST.CDS.266 or ERR2221322.contigs.RAST.CDS.649).
- Glycerol [cytosol] ⇌ Glycerol [extracellular space]. Glycerol Transport via Channel, encoded by ERR2221322.contigs.RAST.CDS.293.
- ATP [cytosol] + Glycyl-L-glutamine [extracellular space] + H2O [cytosol] → ADP [cytosol] + Glycyl-L-glutamine [cytosol] + H+ [cytosol] + phosphate [cytosol]. Glycyl-L-glutamine transport via ABC system, encoded by ERR2221322.contigs.RAST.CDS.1316 or ERR2221322.contigs.RAST.CDS.316 or (ERR2221322.contigs.RAST.CDS.649 or ERR2221322.contigs.RAST.CDS.347 or ERR2221322.contigs.RAST.CDS.266).
- ATP [cytosol] + Glycyl-L-glutamate [extracellular space] + H2O [cytosol] → ADP [cytosol] + Glycyl-L-glutamate [cytosol] + H+ [cytosol] + phosphate [cytosol]. Glycyl-L-glutamate transport via ABC system, encoded by ERR2221322.contigs.RAST.CDS.1316 or ERR2221322.contigs.RAST.CDS.316 or (ERR2221322.contigs.RAST.CDS.649 or ERR2221322.contigs.RAST.CDS.347 or ERR2221322.contigs.RAST.CDS.266).
- Glycylleucine [extracellular space] + H+ [extracellular space] → Glycylleucine [cytosol] + H+ [cytosol]. Transport of Glycylleucine by the Apical Pept1 Amino Acid Transporters, encoded by ERR2221322.contigs.RAST.CDS.1316 or ERR2221322.contigs.RAST.CDS.316 or (ERR2221322.contigs.RAST.CDS.649 or ERR2221322.contigs.RAST.CDS.266 or ERR2221322.contigs.RAST.CDS.347).
- ATP [cytosol] + Glycyl-L-methionine [extracellular space] + H2O [cytosol] → ADP [cytosol] + Glycyl-L-methionine [cytosol] + H+ [cytosol] + phosphate [cytosol]. Glycyl-L-methionine transport via ABC system, encoded by ERR2221322.contigs.RAST.CDS.1316 or ERR2221322.contigs.RAST.CDS.316 or (ERR2221322.contigs.RAST.CDS.347 or ERR2221322.contigs.RAST.CDS.266 or ERR2221322.contigs.RAST.CDS.649).
- ATP [cytosol] + Glycylphenylalanine [extracellular space] + H2O [cytosol] → ADP [cytosol] + Glycylphenylalanine [cytosol] + H+ [cytosol] + phosphate [cytosol]. Glycyl-L-phenylalanine transport via ABC system, encoded by ERR2221322.contigs.RAST.CDS.1316 or ERR2221322.contigs.RAST.CDS.316 or (ERR2221322.contigs.RAST.CDS.649 or ERR2221322.contigs.RAST.CDS.266 or ERR2221322.contigs.RAST.CDS.347).
- ATP [cytosol] + Glycylproline [extracellular space] + H2O [cytosol] → ADP [cytosol] + Glycylproline [cytosol] + H+ [cytosol] + phosphate [cytosol]. Glycyl-L-proline transport via ABC system, encoded by ERR2221322.contigs.RAST.CDS.1316 or ERR2221322.contigs.RAST.CDS.316 or (ERR2221322.contigs.RAST.CDS.266 or ERR2221322.contigs.RAST.CDS.347 or ERR2221322.contigs.RAST.CDS.649).
- ATP [cytosol] + Glycyl-L-tyrosine [extracellular space] + H2O [cytosol] → ADP [cytosol] + Glycyl-L-tyrosine [cytosol] + H+ [cytosol] + phosphate [cytosol]. Glycyl-L-tyrosine transport via ABC system, encoded by ERR2221322.contigs.RAST.CDS.1316 or ERR2221322.contigs.RAST.CDS.316 or (ERR2221322.contigs.RAST.CDS.649 or ERR2221322.contigs.RAST.CDS.347 or ERR2221322.contigs.RAST.CDS.266).
- Guanine [extracellular space] + H+ [extracellular space] → Guanine [cytosol] + H+ [cytosol]. guanine transport in via proton symport, no gene assigned.
- H2O [extracellular space] ⇌ H2O [cytosol]. H2O Transport via Diffusion, no gene assigned.
- ATP [cytosol] + H2O [cytosol] + Protoheme [extracellular space] → ADP [cytosol] + H+ [cytosol] + Protoheme [cytosol] + phosphate [cytosol]. Heme transport via ABC system (EC 3.6.3.41), no gene assigned.
- ATP [cytosol] + H2O [cytosol] + Hg2+ [cytosol] → ADP [cytosol] + H+ [cytosol] + Hg2+ [extracellular space] + phosphate [cytosol]. Mercury (Hg+2) ABC transporter, encoded by ERR2221322.contigs.RAST.CDS.536 or ERR2221322.contigs.RAST.CDS.282.
- H+ [extracellular space] + L-histidine [extracellular space] ⇌ H+ [cytosol] + L-histidine [cytosol]. L-histidine reversible transport via proton symport, no gene assigned.
- ATP [cytosol] + H2O [cytosol] + L-isoleucine [extracellular space] → ADP [cytosol] + H+ [cytosol] + L-isoleucine [cytosol] + phosphate [cytosol]. L-isoleucine transport via ABC system, encoded by (ERR2221322.contigs.RAST.CDS.1765 or ERR2221322.contigs.RAST.CDS.1356) or (ERR2221322.contigs.RAST.CDS.1360 or ERR2221322.contigs.RAST.CDS.1764) or (ERR2221322.contigs.RAST.CDS.1358 or ERR2221322.contigs.RAST.CDS.1767) or (ERR2221322.contigs.RAST.CDS.1357 or ERR2221322.contigs.RAST.CDS.1766) or (ERR2221322.contigs.RAST.CDS.1768 or ERR2221322.contigs.RAST.CDS.1359).
- H+ [extracellular space] + L-isoleucine [extracellular space] ⇌ H+ [cytosol] + L-isoleucine [cytosol]. L-isoleucine reversible transport via proton symport, encoded by ERR2221322.contigs.RAST.CDS.1125.
- ATP [cytosol] + H2O [cytosol] + Chicory inulin [extracellular space] → ADP [cytosol] + H+ [cytosol] + Chicory inulin [cytosol] + phosphate [cytosol]. Inulin import through ABC transport system, no gene assigned.
- ATP [cytosol] + H2O [cytosol] + Isomaltose, Brachiose [extracellular space] → ADP [cytosol] + H+ [cytosol] + Isomaltose, Brachiose [cytosol] + phosphate [cytosol]. Isomaltose transport via ABC system, no gene assigned.
- lithocholate [cytosol] + H+ [cytosol] ⇌ lithocholate [extracellular space] + H+ [extracellular space]. Lithocholate exporter, no gene assigned.
- ATP [cytosol] + H2O [cytosol] + Lactose [extracellular space] → ADP [cytosol] + H+ [cytosol] + Lactose [cytosol] + phosphate [cytosol]. lactose transport via ABC system (import), no gene assigned.
- ATP [cytosol] + H2O [cytosol] + L-leucine [extracellular space] → ADP [cytosol] + H+ [cytosol] + L-leucine [cytosol] + phosphate [cytosol]. L-leucine transport via ABC system, encoded by (ERR2221322.contigs.RAST.CDS.1356 or ERR2221322.contigs.RAST.CDS.1765) or (ERR2221322.contigs.RAST.CDS.1764 or ERR2221322.contigs.RAST.CDS.1360) or (ERR2221322.contigs.RAST.CDS.1767 or ERR2221322.contigs.RAST.CDS.1358) or (ERR2221322.contigs.RAST.CDS.1766 or ERR2221322.contigs.RAST.CDS.1357) or (ERR2221322.contigs.RAST.CDS.1768 or ERR2221322.contigs.RAST.CDS.1359).
- H+ [extracellular space] + L-leucine [extracellular space] ⇌ H+ [cytosol] + L-leucine [cytosol]. L-leucine reversible transport via proton symport, encoded by ERR2221322.contigs.RAST.CDS.1125.
- H+ [extracellular space] + L-lysine [extracellular space] ⇌ H+ [cytosol] + L-lysine [cytosol]. L-lysine reversible transport via proton symport, no gene assigned.
- H+ [extracellular space] + L-lactate [extracellular space] ⇌ H+ [cytosol] + L-lactate [cytosol]. L-Lactate Reversible Transport via Proton Symport, no gene assigned.
- ATP [cytosol] + H2O [cytosol] + Maltohexaose [extracellular space] → ADP [cytosol] + H+ [cytosol] + Maltohexaose [cytosol] + phosphate [cytosol]. maltohexaose transport via ABC system, encoded by ERR2221322.contigs.RAST.CDS.198 or (ERR2221322.contigs.RAST.CDS.197 or ERR2221322.contigs.RAST.CDS.1381) or ERR2221322.contigs.RAST.CDS.124 or (ERR2221322.contigs.RAST.CDS.1383 or ERR2221322.contigs.RAST.CDS.200).
- ATP [cytosol] + H2O [cytosol] + maltotriose [extracellular space] → ADP [cytosol] + H+ [cytosol] + maltotriose [cytosol] + phosphate [cytosol]. Maltotriose transport via ABC system (EC 3.6.3), encoded by (ERR2221322.contigs.RAST.CDS.1381 or ERR2221322.contigs.RAST.CDS.197) and ERR2221322.contigs.RAST.CDS.198 and ERR2221322.contigs.RAST.CDS.124 and (ERR2221322.contigs.RAST.CDS.200 or ERR2221322.contigs.RAST.CDS.1383).
- ATP [cytosol] + H2O [cytosol] + Maltose [extracellular space] → ADP [cytosol] + H+ [cytosol] + Maltose [cytosol] + phosphate [cytosol]. maltose transport via ABC system (EC 3.6.3.19), encoded by ERR2221322.contigs.RAST.CDS.124 or ((ERR2221322.contigs.RAST.CDS.207 or ERR2221322.contigs.RAST.CDS.146 or ERR2221322.contigs.RAST.CDS.227 or ERR2221322.contigs.RAST.CDS.132 or ERR2221322.contigs.RAST.CDS.1382) and (ERR2221322.contigs.RAST.CDS.209 or ERR2221322.contigs.RAST.CDS.661 or ERR2221322.contigs.RAST.CDS.145) and (ERR2221322.contigs.RAST.CDS.206 or ERR2221322.contigs.RAST.CDS.131 or ERR2221322.contigs.RAST.CDS.226 or ERR2221322.contigs.RAST.CDS.147)) or ((ERR2221322.contigs.RAST.CDS.200 or ERR2221322.contigs.RAST.CDS.1383) and ERR2221322.contigs.RAST.CDS.198 and (ERR2221322.contigs.RAST.CDS.197 or ERR2221322.contigs.RAST.CDS.1381)).
- Maltose [extracellular space] + Phosphoenolpyruvate [cytosol] → Maltose 6-phosphate [cytosol] + Pyruvate [cytosol]. maltose transport via PEP:Pyr PTS, encoded by unknown genes and ERR2221322.contigs.RAST.CDS.1652.
- ATP [cytosol] + H2O [cytosol] + mannotriose (beta-1,4) [extracellular space] → ADP [cytosol] + H+ [cytosol] + mannotriose (beta-1,4) [cytosol] + phosphate [cytosol]. mannotriose transport via ABC transporter, no gene assigned.
- D-Mannose [extracellular space] + Phosphoenolpyruvate [cytosol] → D-Mannose 6-phosphate [cytosol] + Pyruvate [cytosol]. D-mannose transport via PEP:Pyr PTS, encoded by ERR2221322.contigs.RAST.CDS.1652 and unknown genes.
- ATP [cytosol] + H2O [cytosol] + Melibiose [extracellular space] → ADP [cytosol] + H+ [cytosol] + Melibiose [cytosol] + phosphate [cytosol]. melibiose transport via ABC system (import), no gene assigned.
- ATP [cytosol] + H2O [cytosol] + L-methionyl-L-alanine [extracellular space] → ADP [cytosol] + H+ [cytosol] + L-methionyl-L-alanine [cytosol] + phosphate [cytosol]. L-methionyl-L-alanine transport via ABC system, encoded by ERR2221322.contigs.RAST.CDS.1316 or ERR2221322.contigs.RAST.CDS.316 or (ERR2221322.contigs.RAST.CDS.266 or ERR2221322.contigs.RAST.CDS.347 or ERR2221322.contigs.RAST.CDS.649).
- ATP [cytosol] + H2O [cytosol] + D-Methionine [extracellular space] → ADP [cytosol] + H+ [cytosol] + D-Methionine [cytosol] + phosphate [cytosol]. D-methionine transport via ABC system, encoded by unknown gene and ERR2221322.contigs.RAST.CDS.732 and ERR2221322.contigs.RAST.CDS.734.
- ATP [cytosol] + H2O [cytosol] + L-Methionine Sulfoxide [extracellular space] → ADP [cytosol] + H+ [cytosol] + L-Methionine Sulfoxide [cytosol] + phosphate [cytosol]. L-methionine S-oxide transport via ABC system, encoded by unknown gene and ERR2221322.contigs.RAST.CDS.732 and ERR2221322.contigs.RAST.CDS.734.
- ATP [cytosol] + H2O [cytosol] + L-methionine-R-sulfoxide [extracellular space] → ADP [cytosol] + H+ [cytosol] + L-methionine-R-sulfoxide [cytosol] + phosphate [cytosol]. L-methionine R-oxide transport via ABC system, encoded by ERR2221322.contigs.RAST.CDS.732 and unknown gene and ERR2221322.contigs.RAST.CDS.734.
- ATP [cytosol] + H2O [cytosol] + L-methionine [extracellular space] → ADP [cytosol] + H+ [cytosol] + L-methionine [cytosol] + phosphate [cytosol]. L-methionine transport via ABC system, encoded by ERR2221322.contigs.RAST.CDS.734 and unknown gene and ERR2221322.contigs.RAST.CDS.732.
- Menaquinone 7 [extracellular space] → Menaquinone 7 [cytosol]. Menaquinone secretion (menaquinone 7), no gene assigned.
- Menaquinone 8 [cytosol] ⇌ Menaquinone 8 [extracellular space]. Menaquinone Secretion/ Uptake (Menaquinone 8), no gene assigned.
- methylammonium [cytosol] ⇌ methylammonium [extracellular space]. Facilitated Diffusion via Aquaporin into Extracellular Space, no gene assigned.
- D-Mannitol [extracellular space] + Phosphoenolpyruvate [cytosol] → D-Mannitol 1-phosphate [cytosol] + Pyruvate [cytosol]. mannitol transport via PEP:Pyr PTS, encoded by unknown genes and ERR2221322.contigs.RAST.CDS.1652.
- H+ [extracellular space] + Mn2+ [extracellular space] → H+ [cytosol] + Mn2+ [cytosol]. manganese transport in via proton symport, encoded by ERR2221322.contigs.RAST.CDS.220.
- 5-Methyltetrahydrofolate [cytosol] → 5-Methyltetrahydrofolate [extracellular space]. Transport of Thf, Extracellular, no gene assigned.
- H+ [cytosol] + Nicotinate [cytosol] ⇌ H+ [extracellular space] + Nicotinate [extracellular space]. Nicotinic acid transport by proton symport reversible, no gene assigned.
- H+ [extracellular space] + Sodium [cytosol] ⇌ H+ [cytosol] + Sodium [extracellular space]. Sodium Proton Antiporter (H:Na Is 1:1), encoded by ERR2221322.contigs.RAST.CDS.1205 or ERR2221322.contigs.RAST.CDS.141 or (unknown gene and ERR2221322.contigs.RAST.CDS.141).
- Ammonium [extracellular space] ⇌ Ammonium [cytosol]. Transport of Ammonium ion (EC 3.2.1.18), no gene assigned.
- O2 [extracellular space] → O2 [cytosol]. O2 transport in via diffusion, no gene assigned.
- H+ [extracellular space] + octadecanoate (n-C18:0) [extracellular space] → H+ [cytosol] + octadecanoate (n-C18:0) [cytosol]. Octadecanoate transport via proton symport, no gene assigned.
- H+ [extracellular space] + Orotate [extracellular space] → H+ [cytosol] + Orotate [cytosol]. Orotate Transporter, no gene assigned.
- ATP [cytosol] + H2O [cytosol] + Lead [cytosol] → ADP [cytosol] + H+ [cytosol] + Lead [extracellular space] + phosphate [cytosol]. Lead (Pb+2) ABC transporter, encoded by ERR2221322.contigs.RAST.CDS.282 or ERR2221322.contigs.RAST.CDS.536.
- H+ [extracellular space] + L-phenylalanine [extracellular space] ⇌ H+ [cytosol] + L-phenylalanine [cytosol]. L-phenylalanine reversible transport via proton symport, encoded by unknown gene and ERR2221322.contigs.RAST.CDS.1748.
- ATP [cytosol] + H2O [cytosol] + phosphate [extracellular space] → ADP [cytosol] + H+ [cytosol] + 2 phosphate [cytosol]. phosphate transport via ABC system (EC 3.6.3.27), encoded by ERR2221322.contigs.RAST.CDS.1533 and ERR2221322.contigs.RAST.CDS.1534 and ERR2221322.contigs.RAST.CDS.1535 and ERR2221322.contigs.RAST.CDS.1536.
- Sodium [extracellular space] + (R)-Pantothenate [extracellular space] → Sodium [cytosol] + (R)-Pantothenate [cytosol]. Pantothenate sodium symporter, no gene assigned.
- Sodium [extracellular space] + L-proline [extracellular space] ⇌ Sodium [cytosol] + L-proline [cytosol]. proline transporter, encoded by ERR2221322.contigs.RAST.CDS.1818.
- Pyridoxamine [extracellular space] ⇌ Pyridoxamine [cytosol]. Transport of Pyridoxamine via Diffusion, no gene assigned.
- Pyridoxine [extracellular space] ⇌ Pyridoxine [cytosol]. Transport of Pyridoxine via Diffusion, no gene assigned.
- Pyridoxal [extracellular space] ⇌ Pyridoxal [cytosol]. Transport of Pyridoxal, no gene assigned.
- ATP [cytosol] + H2O [cytosol] + Raffinose [extracellular space] → ADP [cytosol] + H+ [cytosol] + phosphate [cytosol] + Raffinose [cytosol]. raffinose transport via ABC system (import), no gene assigned.
- H+ [extracellular space] + Riboflavin [extracellular space] ⇌ H+ [cytosol] + Riboflavin [cytosol]. riboflavin transport in via proton symport reversible, encoded by ERR2221322.contigs.RAST.CDS.772.
- ATP [cytosol] + H2O [cytosol] + D-ribose [extracellular space] → ADP [cytosol] + H+ [cytosol] + phosphate [cytosol] + D-ribose [cytosol]. D-ribose transport via ABC system (EC 3.6.3.17), no gene assigned.
- H+ [extracellular space] + L-Rhamnose [extracellular space] ⇌ H+ [cytosol] + L-Rhamnose [cytosol]. L-rhamnose transport via proton symport, no gene assigned.
- Phosphoenolpyruvate [cytosol] + Salicin [extracellular space] → Pyruvate [cytosol] + Salicin 6-phosphate [cytosol]. salicin transport via PEP:Pyr PTS, encoded by ERR2221322.contigs.RAST.CDS.1446 and unknown gene and ERR2221322.contigs.RAST.CDS.1652 and ERR2221322.contigs.RAST.CDS.1446 and ERR2221322.contigs.RAST.CDS.1446.
- Phosphoenolpyruvate [cytosol] + D-glucitol [extracellular space] → Pyruvate [cytosol] + D-Sorbitol 6-phosphate [cytosol]. D sorbitol transport via PEPPyr PTS, encoded by unknown genes and ERR2221322.contigs.RAST.CDS.1652 and unknown genes.
- H+ [extracellular space] + L-serine [extracellular space] ⇌ H+ [cytosol] + L-serine [cytosol]. L-serine reversible transport via proton symport, no gene assigned.
- H+ [extracellular space] + sulfate [extracellular space] ⇌ H+ [cytosol] + sulfate [cytosol]. sulfate transport in via proton symport, no gene assigned.
- ATP [cytosol] + H2O [cytosol] + Spermidine [extracellular space] → ADP [cytosol] + H+ [cytosol] + phosphate [cytosol] + Spermidine [cytosol]. spermidine transport via ABC system (EC 3.6.3.31), no gene assigned.
- ATP [cytosol] + H2O [cytosol] + Stachyose [extracellular space] → ADP [cytosol] + H+ [cytosol] + phosphate [cytosol] + Stachyose [cytosol]. stachyose transport via ABC system (import), no gene assigned.
- H+ [extracellular space] + Succinate [extracellular space] ⇌ H+ [cytosol] + Succinate [cytosol]. succinate transport via proton symport, no gene assigned.
- Phosphoenolpyruvate [cytosol] + Sucrose [extracellular space] → Pyruvate [cytosol] + Sucrose 6-phosphate [cytosol]. sucrose transport via PEP:Pyr PTS (EC 2.7.1.69), encoded by unknown genes and ERR2221322.contigs.RAST.CDS.1652 and unknown gene.
- 5,6,7,8-Tetrahydrofolate [cytosol] → 5,6,7,8-Tetrahydrofolate [extracellular space]. Tetrahydrofolate secretion, no gene assigned.
- ATP [cytosol] + H2O [cytosol] + Thiamin [extracellular space] → ADP [cytosol] + H+ [cytosol] + phosphate [cytosol] + Thiamin [cytosol]. thiamine transport via ABC system, encoded by unknown gene and ERR2221322.contigs.RAST.CDS.788 and ERR2221322.contigs.RAST.CDS.787.
- H+ [extracellular space] + L-threonine [extracellular space] ⇌ H+ [cytosol] + L-threonine [cytosol]. L-threonine reversible transport via proton symport, no gene assigned.
- Phosphoenolpyruvate [cytosol] + Trehalose [extracellular space] → Pyruvate [cytosol] + alpha,alpha-Trehalose 6-phosphate [cytosol]. trehalose transport via PEP:Pyr PTS (EC 2.7.1.69), encoded by unknown genes and ERR2221322.contigs.RAST.CDS.1652.
- H+ [extracellular space] + L-tryptophan [extracellular space] ⇌ H+ [cytosol] + L-tryptophan [cytosol]. L-tryptophan reversible transport via proton symport, encoded by ERR2221322.contigs.RAST.CDS.1748.
- H+ [extracellular space] + L-tyrosine [extracellular space] ⇌ H+ [cytosol] + L-tyrosine [cytosol]. L-tyrosine reversible transport via proton symport, encoded by ERR2221322.contigs.RAST.CDS.1748.
- Urea [extracellular space] ⇌ Urea [cytosol]. Urea Transport via Facilitate Diffusion, no gene assigned.
- ATP [cytosol] + H2O [cytosol] + L-valine [extracellular space] → ADP [cytosol] + H+ [cytosol] + phosphate [cytosol] + L-valine [cytosol]. L-valine transport via ABC system, encoded by (ERR2221322.contigs.RAST.CDS.1356 or ERR2221322.contigs.RAST.CDS.1765) or (ERR2221322.contigs.RAST.CDS.1764 or ERR2221322.contigs.RAST.CDS.1360) or (ERR2221322.contigs.RAST.CDS.1358 or ERR2221322.contigs.RAST.CDS.1767) or (ERR2221322.contigs.RAST.CDS.1357 or ERR2221322.contigs.RAST.CDS.1766) or (ERR2221322.contigs.RAST.CDS.1768 or ERR2221322.contigs.RAST.CDS.1359).
- H+ [extracellular space] + L-valine [extracellular space] ⇌ H+ [cytosol] + L-valine [cytosol]. L-valine reversible transport via proton symport, encoded by ERR2221322.contigs.RAST.CDS.1125.
- H+ [extracellular space] + Xanthine [extracellular space] ⇌ H+ [cytosol] + Xanthine [cytosol]. xanthine transport in via proton symport, encoded by ERR2221322.contigs.RAST.CDS.1071.
- ATP [cytosol] + H2O [cytosol] + Xylooligosaccharide, xylotetraose [extracellular space] → ADP [cytosol] + H+ [cytosol] + phosphate [cytosol] + Xylooligosaccharide, xylotetraose [cytosol]. Xylotetraose transport via ABC system, no gene assigned.
- ATP [cytosol] + H2O [cytosol] + aldehydo-D-xylose [extracellular space] → ADP [cytosol] + H+ [cytosol] + phosphate [cytosol] + aldehydo-D-xylose [cytosol]. D-xylose transport via ABC system, no gene assigned.
- Chloride [extracellular space] ⇌ Chloride [cytosol]. Major Facilitator(MFS) TCDB:2.A.1.14.6, encoded by ERR2221322.contigs.RAST.CDS.120 or ERR2221322.contigs.RAST.CDS.1771.
- 4-Aminobutanoate [extracellular space] + H+ [extracellular space] → 4-Aminobutanoate [cytosol] + H+ [cytosol]. 4-aminobutyrate reversible transport in via proton symport, irreversible, no gene assigned.
- 4-Aminobutanoate [cytosol] + L-glutamate [extracellular space] ⇌ 4-Aminobutanoate [extracellular space] + L-glutamate [cytosol]. 4-aminobutyrate/glutamate antiport, encoded by ERR2221322.contigs.RAST.CDS.545.
- ATP [cytosol] + Cu2+ [extracellular space] + H2O [cytosol] → ADP [cytosol] + Cu2+ [cytosol] + H+ [cytosol] + phosphate [cytosol]. Copper transport via ABC system (EC 3.6.3.4), encoded by ERR2221322.contigs.RAST.CDS.536 or ERR2221322.contigs.RAST.CDS.282.
- ATP [cytosol] + Cu2+ [cytosol] + H2O [cytosol] → ADP [cytosol] + Cu2+ [extracellular space] + H+ [cytosol] + phosphate [cytosol]. Copper export via ATPase (EC 3.6.3, 3.6.3.4), encoded by ERR2221322.contigs.RAST.CDS.282 or ERR2221322.contigs.RAST.CDS.536.
- ATP [cytosol] + H2O [cytosol] + magnesium [extracellular space] → ADP [cytosol] + H+ [cytosol] + magnesium [cytosol] + phosphate [cytosol]. magnesium transport via ABC system (EC 3.6.3.2), no gene assigned.
- magnesium [cytosol] ⇌ magnesium [extracellular space]. magnesium transport in/out via permease (no H+), encoded by ERR2221322.contigs.RAST.CDS.884.

Subsystem: Transport, extracellular